Organism: Eragrostis curvula
Source: MapMan bin assignment (PLAZA 5.0)

TRNA (2):
EJB05_49326, EJB05_07868

C-to-U editing (76):
EJB05_13442, EJB05_32421, EJB05_39208, EJB05_31198, EJB05_12844, EJB05_46393, EJB05_27473, EJB05_35497, EJB05_04061, EJB05_27712, EJB05_38764, EJB05_04931, EJB05_25574, EJB05_18450, EJB05_42215, EJB05_11500, EJB05_32978, EJB05_04898, EJB05_08884, EJB05_04187, EJB05_17963, EJB05_55630, EJB05_39423, EJB05_11427, EJB05_48038,
EJB05_38763, EJB05_22628, EJB05_16370, EJB05_48230, EJB05_45895, EJB05_22376, EJB05_03483, EJB05_04944, EJB05_09885, EJB05_01511, EJB05_31212, EJB05_30903, EJB05_11916, EJB05_30916, EJB05_30917, EJB05_19868, EJB05_36454, EJB05_46710, EJB05_18898, EJB05_13426, EJB05_38308, EJB05_49626, EJB05_09884, EJB05_17057, EJB05_23552,
EJB05_39180, EJB05_18522, EJB05_22202, EJB05_17657, EJB05_48236, EJB05_27489, EJB05_51918, EJB05_13440, EJB05_03507, EJB05_03497, EJB05_41067, EJB05_18841, EJB05_38880, EJB05_48335, EJB05_51267, EJB05_46764, EJB05_28350, EJB05_30364, EJB05_40687, EJB05_15956, EJB05_50979, EJB05_28338, EJB05_41039, EJB05_42998, EJB05_52612,
EJB05_27717

A-to-I editing (2):
EJB05_44864, EJB05_44857

MapMan bin: RNA processing > organelle machinery > RNA modification
Identifier: 16.11.3
Parent bin: RNA processing > organelle machinery
Child terms with annotated genes: RNA processing > organelle machinery > RNA modification > tRNA modification (2); RNA processing > organelle machinery > RNA modification > C-to-U RNA editing (76); RNA processing > organelle machinery > RNA modification > A-to-I RNA editing (2)
